Target: CDKL5
Organism: Homo sapiens
Evidence: text mining, prediction, high-throughput screens or automatic expansion of pathway diagrams; not curated as such by hand
Identifier: O76039
Protein name: Cyclin-dependent kinase-like 5

Text-mined or predicted regulation:
- SSRP1 (FACT complex subunit SSRP1) induces transcription of CDKL5 [ExTRI; PMID 22921766]
- Transcription factors without a cited paper, each regulates transcription of CDKL5: CEBPA [HOCOMOCO, PAZAR, DoRothEA confidence C]; E2F1, ETS1, FOS, GATA2, GATA3, PRDM14 [PAZAR, DoRothEA confidence D]; FOXA1 [JASPAR, PAZAR, DoRothEA confidence C]